Oxidative phosphorylation - Methanospirillum hungatei
KEGG pathway mhu00190
Organism: Methanospirillum hungatei (Prokaryotes > Archaea > Methanobacteriota > Methanospirillum)
Derived from the reference map by orthology, which does not show that the pathway is active here.
Class: Metabolism > Energy metabolism

Reactions
* Ubiquinone + NADH + H+ => Ubiquinol + NAD+. Ubiquinone + NADH + H+ + 4 H+ <=> Ubiquinol + NAD+ + 4 H+ (R11945, EC 7.1.1.2). Catalysed by NADH-quinone oxidoreductase subunit E: Mhun_1273; NADH-quinone oxidoreductase subunit F: Mhun_1274.

Other genes on the map
* Mhun_1776: hypothetical protein [K02109]
* Mhun_1183: Sodium-transporting two-sector ATPase [K02117; EC 7.1.2.2, 7.2.2.1]
* Mhun_1759: Sodium-transporting two-sector ATPase [K02117; EC 7.1.2.2, 7.2.2.1]
* Mhun_1770: Sodium-transporting two-sector ATPase [K02117; EC 7.1.2.2, 7.2.2.1]
* Mhun_1184: Sodium-transporting two-sector ATPase [K02118]
* Mhun_1758: Sodium-transporting two-sector ATPase [K02118]
* Mhun_1769: Sodium-transporting two-sector ATPase [K02118]
* Mhun_1181: H+-transporting two-sector ATPase,

Modules complete in this genome
* V/A-type ATPase, prokaryotes (M00159)
